A KEGG organism pathway
Organism: Conexivisphaera calida (Prokaryotes > Archaea > Nitrososphaerota > Conexivisphaera)
Projected from a reference pathway through KEGG orthologs, so not all of it need apply to this organism.

[Reactions]
  L-Tyrosine <=> 3-(4-Hydroxyphenyl)pyruvate. L-Tyrosine + 2-Oxoglutarate <=> 3-(4-Hydroxyphenyl)pyruvate + L-Glutamate (R00734, EC 2.6.1.1). Catalysed by aspartate aminotransferase: NAS2_0464, NAS2_0788.
  3,4-Dihydroxyphenylethyleneglycol <=> 3,4-Dihydroxymandelaldehyde. 3,4-Dihydroxyphenylethyleneglycol + NAD+ <=> 3,4-Dihydroxymandelaldehyde + NADH + H+ (R04880, EC 1.1.1.1). Catalysed by alcohol dehydrogenase, propanol-preferring: NAS2_1253.

This pathway is Tyrosine metabolism - Conexivisphaera calida.
KEGG pathway ccai00350
Class: Metabolism > Amino acid metabolism
